# Solute transport > primary active transport > P-type ATPase superfamily > P4 family

Organism: Helianthus annuus
Source: MapMan bin assignment (PLAZA 5.0)

Solute transport > primary active transport > P-type ATPase superfamily > P4 family > phospholipid flippase complex (31):
HanXRQChr03g0080301, HanXRQChr02g0031781, HanXRQChr04g0094911, HanXRQChr12g0371201, HanXRQChr09g0254641, HanXRQChr13g0408881, HanXRQChr17g0535781, HanXRQChr01g0020601, HanXRQChr08g0214591, HanXRQChr17g0536311, HanXRQChr17g0547961, HanXRQChr14g0445761, HanXRQChr04g0095361, HanXRQChr05g0151661, HanXRQChr09g0264471, HanXRQChr17g0547821, HanXRQChr12g0379691, HanXRQChr11g0321971, HanXRQChr16g0528481, HanXRQChr04g0105561, HanXRQChr12g0382441, HanXRQChr13g0404361, HanXRQChr04g0095021, HanXRQChr12g0365251, HanXRQChr04g0095211,
HanXRQChr03g0078711, HanXRQChr06g0167121, HanXRQChr07g0199001, HanXRQChr08g0209121, HanXRQChr01g0000591, HanXRQChr05g0141761

Identifier: 24.1.2.4
Parent bin: Solute transport > primary active transport > P-type ATPase superfamily
Child terms with annotated genes: Solute transport > primary active transport > P-type ATPase superfamily > P4 family > phospholipid flippase complex (31)
